One subsystem of EMBL GEMs Hyphomonas beringensis 25B14 1, a genome-scale metabolic model of Hyphomonas beringensis 25B14 1: 4 reactions and 5 genes.
The model file names no subsystems; reactions are grouped by the subsystem or pathway that their identifiers have in BiGG, VMH, KEGG or MetaCyc, so a group may be only a fragment of its pathway.

- L-Alanine + H2O + NAD+ => H+ + NADH + Ammonium + Pyruvate in the cytosol. L-alanine dehydrogenase (EC 1.4.1.1), encoded by WP_034797050.1.
- L-Aspartate 4-semialdehyde + H+ + NADPH + Putrescine => H2O + NADP+ + Carboxyspermidine in the cytosol. Carboxyspermidine dehydrogenase (EC 1.5.1.43), encoded by WP_034794522.1.
- H+ + Carboxyspermidine => CO2 + Spermidine in the cytosol. Carboxynorspermidine decarboxylase (EC 4.1.1.96), encoded by WP_034791645.1.
- N2-Acetyl-L-ornithine + L-Glutamate <=> N-Acetyl-L-glutamate + Ornithine in the cytosol. Ornithine transacetylase (EC 2.3.1.35), encoded by WP_034794721.1 or WP_034799786.1.

Genes: WP_034797050.1, WP_034791645.1, WP_034794522.1, WP_034794721.1, WP_034799786.1

Subsystem: Amino Acid Metabolism